Histidine biosynthesis in Pannonibacter phragmitetus 31801

Genome GCF_001484065.1 (Alphaproteobacteria); 9 of 11 orthologous groups present.

- PrsA, Phosphoribosylpyrophosphate synthetase (COG0462; EC 2.7.6.1): APZ00_RS13480 (WP_019963947.1, 310 aa)
  D-ribose 5-phosphate + ATP = 5-phospho-alpha-D-ribose 1-diphosphate + AMP + H(+)
- HisG, ATP phosphoribosyltransferase (COG0040; EC 2.4.2.17): APZ00_RS01520 (WP_050472034.1, 322 aa)
  1-(5-phospho-beta-D-ribosyl)-ATP + diphosphate = 5-phospho-alpha-D-ribose 1-diphosphate + ATP
- HisI2, Phosphoribosyl-ATP pyrophosphohydrolase (COG0140; EC 3.6.1.31): APZ00_RS04680 (WP_050473559.1, 107 aa)
  1-(5-phospho-beta-D-ribosyl)-ATP + H2O = 1-(5-phospho-beta-D-ribosyl)-5'-AMP + diphosphate + H(+)
- HisI1, Phosphoribosyl-AMP cyclohydrolase (COG0139; EC 3.5.4.19): APZ00_RS21900 (WP_050471329.1, 158 aa)
  1-(5-phospho-beta-D-ribosyl)-5'-AMP + H2O = 1-(5-phospho-beta-D-ribosyl)-5-[(5-phospho-beta-D-ribosylamino)methylideneamino]imidazole-4-carboxamide
- HisA, Phosphoribosylformimino-5-aminoimidazole carboxamide ribonucleotide (ProFAR) isomerase (COG0106; EC 5.3.1.16): APZ00_RS04690 (WP_058898199.1, 247 aa)
  1-(5-phospho-beta-D-ribosyl)-5-[(5-phospho-beta-D-ribosylamino)methylideneamino]imidazole-4-carboxamide = 5-[(5-phospho-1-deoxy-D-ribulos-1-ylimino)methylamino]-1-(5-phospho-beta-D-ribosyl)imidazole-4-carboxamide
- HisF, Imidazole glycerol-phosphate, synthase subunit (COG0107; EC 4.3.2.10): APZ00_RS04685 (WP_058898198.1, 259 aa)
  5-[(5-phospho-1-deoxy-D-ribulos-1-ylimino)methylamino]-1-(5-phospho-beta-D-ribosyl)imidazole-4-carboxamide + L-glutamine = D-erythro-1-(imidazol-4-yl)glycerol 3-phosphate + 5-amino-1-(5-phospho-beta-D-ribosyl)imidazole-4-carboxamide + L-glutamate + H(+)
- HisH, Imidazole glycerol-phosphate synthase, glutamine amidotransferase subunit (COG0118; EC 4.3.2.10): APZ00_RS04695 (WP_058898200.1, 217 aa)
  5-[(5-phospho-1-deoxy-D-ribulos-1-ylimino)methylamino]-1-(5-phospho-beta-D-ribosyl)imidazole-4-carboxamide + L-glutamine = D-erythro-1-(imidazol-4-yl)glycerol 3-phosphate + 5-amino-1-(5-phospho-beta-D-ribosyl)imidazole-4-carboxamide + L-glutamate + H(+)
- HisB2, Imidazole glycerol-phosphate dehydratase (COG0131; EC 4.2.1.19): APZ00_RS04705 (WP_050473550.1, 197 aa)
  D-erythro-1-(imidazol-4-yl)glycerol 3-phosphate = 3-(imidazol-4-yl)-2-oxopropyl phosphate + H2O
- HisD, Histidinol dehydrogenase (COG0141; EC 1.1.1.23): APZ00_RS24085 (WP_058900471.1, 434 aa)
  L-histidinol + 2 NAD(+) + H2O = L-histidine + 2 NADH + 3 H(+)
Not found in this genome: HisB1/GmhB (COG0241), HIS2 (COG1387)
